Organism: Limisphaera ngatamarikiensis. Proteins placed by automatic annotation (unreviewed entries).

Sub-pathway: menaquinol from 1,4-dihydroxy-2-naphthoate
Step 2 of 2: demethylmenaquinone methyltransferase (EC 2.1.1.163). Genes: ubiE (G4L39_09080, A0A6M1RQ63)
  a 2-demethylmenaquinol + S-adenosyl-L-methionine = a menaquinol + S-adenosyl-L-homocysteine + H(+) [RHEA:42640]

Not placed at a step:
Member: aminodeoxyfutalosine synthase (EC 2.5.1.120). Genes: mqnE (G4L39_01885, A0A6M1REX0)
  3-[(1-carboxyvinyl)-oxy]benzoate + S-adenosyl-L-methionine + H2O = 6-amino-6-deoxyfutalosine + hydrogencarbonate + L-methionine + H(+) [RHEA:33075]
Member: cyclic dehypoxanthinyl futalosine synthase (EC 1.21.98.1). Genes: mqnC (G4L39_02720, A0A6M1RYR4)
  dehypoxanthine futalosine + S-adenosyl-L-methionine = cyclic dehypoxanthinylfutalosinate + 5'-deoxyadenosine + L-methionine + H(+) [RHEA:33083]
Member: 5,8-dihydroxy-2-naphthoate synthase (EC 4.1.99.29). Genes: mqnD (G4L39_05660, A0A6M1RVR0)
  cyclic dehypoxanthinylfutalosinate = 1,4-dihydroxy-6-naphthoate + dihydroxyacetone [RHEA:33087]
Member: chorismate dehydratase (EC 4.2.1.151). Genes: mqnA (G4L39_11205, A0A6M1RYV6)
  chorismate = 3-[(1-carboxyvinyl)-oxy]benzoate + H2O [RHEA:40051]

Pathway: menaquinone biosynthesis (quinol/quinone metabolism) in Limisphaera ngatamarikiensis.
